A KEGG organism pathway
Organism: Dickeya dadantii 3937 (Prokaryotes > Bacteria > Enterobacteria > Dickeya)
Projected from a reference pathway through KEGG orthologs, so not all of it need apply to this organism.

[Reaction sequence 1 (genes listed for only part of it)]
Step 1: L-Methionine => S-Adenosyl-L-methionine. Orthophosphate + Diphosphate + S-Adenosyl-L-methionine <=> ATP + L-Methionine + H2O (R00177, EC 2.5.1.6). Catalysed by S-adenosylmethionine synthetase: metK (Dda3937_00420).
Step 2: S-Adenosyl-L-methionine => S-Adenosylmethioninamine. S-Adenosyl-L-methionine + H+ <=> S-Adenosylmethioninamine + CO2 (R00178, EC 4.1.1.50). Catalysed by S-adenosylmethionine decarboxylase: speD (Dda3937_03980).
Step 3: S-Adenosylmethioninamine => 5'-Methylthioadenosine. S-Adenosylmethioninamine + Putrescine <=> 5'-Methylthioadenosine + Spermidine (R01920, EC 2.5.1.16). Catalysed by spermidine synthase: speE (Dda3937_00021).
Step 4: 5'-Methylthioadenosine => 5-Methylthio-D-ribose. 5'-Methylthioadenosine + H2O <=> Adenine + 5-Methylthio-D-ribose (R01401, EC 3.2.2.9). Catalysed by adenosylhomocysteine nucleosidase: pfs (Dda3937_00498).
Step 5: 5-Methylthio-D-ribose => S-Methyl-5-thio-D-ribose 1-phosphate. ATP + 5-Methylthio-D-ribose <=> ADP + S-Methyl-5-thio-D-ribose 1-phosphate (R04143, EC 2.7.1.100). Catalysed by 5-methylthioribose kinase: mtrK (Dda3937_00925).
  Alternative to steps 4-5: 5'-Methylthioadenosine => S-Methyl-5-thio-D-ribose 1-phosphate. 5'-Methylthioadenosine + Orthophosphate <=> Adenine + S-Methyl-5-thio-D-ribose 1-phosphate (R01402, EC 2.4.2.28). Catalysed by purine-nucleoside/S-methyl-5'-thioadenosine phosphorylase / adenosine deaminase: yfiH (Dda3937_01573).
Step 6: S-Methyl-5-thio-D-ribose 1-phosphate <=> S-Methyl-5-thio-D-ribulose 1-phosphate (R04420, EC 5.3.1.23). Catalysed by methylthioribose-1-phosphate isomerase: Dda3937_00924.
Step 7: S-Methyl-5-thio-D-ribulose 1-phosphate => 2,3-Diketo-5-methylthiopentyl-1-phosphate. S-Methyl-5-thio-D-ribulose 1-phosphate <=> 2,3-Diketo-5-methylthiopentyl-1-phosphate + H2O (R07392, EC 4.2.1.109). Catalysed by methylthioribulose-1-phosphate dehydratase: Dda3937_00921.
Step 8: 2,3-Diketo-5-methylthiopentyl-1-phosphate => 2-Hydroxy-3-keto-5-methylthiopentenyl-1-phosphate. Reaction R07393. No gene is listed for this step.
Step 9: 2-Hydroxy-3-keto-5-methylthiopentenyl-1-phosphate => 1,2-Dihydroxy-5-(methylthio)pent-1-en-3-one. Reaction R07394. No gene is listed for this step.
  Alternative to steps 8-9: 2,3-Diketo-5-methylthiopentyl-1-phosphate => 1,2-Dihydroxy-5-(methylthio)pent-1-en-3-one. 2,3-Diketo-5-methylthiopentyl-1-phosphate + H2O <=> 1,2-Dihydroxy-5-(methylthio)pent-1-en-3-one + Orthophosphate (R07395, EC 3.1.3.77). Catalysed by enolase-phosphatase E1: masA (Dda3937_00922).
Step 10: 1,2-Dihydroxy-5-(methylthio)pent-1-en-3-one => 4-Methylthio-2-oxobutanoic acid. 1,2-Dihydroxy-5-(methylthio)pent-1-en-3-one + Oxygen <=> 4-Methylthio-2-oxobutanoic acid + Formate (R07364, EC 1.13.11.54). Catalysed by 1,2-dihydroxy-3-keto-5-methylthiopentene dioxygenase: Dda3937_00923.
Step 11: 4-Methylthio-2-oxobutanoic acid => L-Methionine. 4-Methylthio-2-oxobutanoic acid + L-Glutamate <=> L-Methionine + 2-Oxoglutarate (R07396, EC 2.6.1.57). Catalysed by aromatic-amino-acid transaminase: tyrB (Dda3937_03452).

[Reaction sequence 2 (genes listed for only part of it)]
Step 1: L-Aspartate => 4-Phospho-L-aspartate. ATP + L-Aspartate <=> ADP + 4-Phospho-L-aspartate (R00480, EC 2.7.2.4). Catalysed by aspartate kinase: lysC (Dda3937_02135); bifunctional aspartokinase / homoserine dehydrogenase 1: thrA (Dda3937_00394); bifunctional aspartokinase / homoserine dehydrogenase 2: metL (Dda3937_03889).
Step 2: 4-Phospho-L-aspartate => L-Aspartate 4-semialdehyde. L-Aspartate 4-semialdehyde + Orthophosphate + NADP+ <=> 4-Phospho-L-aspartate + NADPH + H+ (R02291, EC 1.2.1.11). Catalysed by aspartate-semialdehyde dehydrogenase: asd (Dda3937_00326).
Step 3: L-Aspartate 4-semialdehyde <=> L-Homoserine. L-Homoserine + NAD+ <=> L-Aspartate 4-semialdehyde + NADH + H+ (R01773, EC 1.1.1.3). Catalysed by bifunctional aspartokinase / homoserine dehydrogenase 1: thrA; bifunctional aspartokinase / homoserine dehydrogenase 2: metL. Alternatively: L-Homoserine + NADP+ <=> L-Aspartate 4-semialdehyde + NADPH + H+ (R01775, EC 1.1.1.3). Catalysed by bifunctional aspartokinase / homoserine dehydrogenase 1: thrA; bifunctional aspartokinase / homoserine dehydrogenase 2: metL.
Step 4: L-Homoserine <=> O-Succinyl-L-homoserine. Succinyl-CoA + L-Homoserine <=> CoA + O-Succinyl-L-homoserine (R01777, EC 2.3.1.46). Catalysed by homoserine O-acetyltransferase/O-succinyltransferase: Dda3937_01292; homoserine O-succinyltransferase/O-acetyltransferase: metA (Dda3937_02126).
Step 5: O-Succinyl-L-homoserine => L-Cystathionine. O-Succinyl-L-homoserine + L-Cysteine <=> L-Cystathionine + Succinate (R03260, EC 2.5.1.48). Catalysed by cystathionine gamma-synthase: metB (Dda3937_03888).
Step 6: From the product of step 3: L-Homoserine => O-Phospho-L-homoserine. ATP + L-Homoserine <=> ADP + O-Phospho-L-homoserine (R01771, EC 2.7.1.39). Catalysed by homoserine kinase: thrB (Dda3937_00393).
Step 7: O-Phospho-L-homoserine => L-Cystathionine. Reaction R13363. No gene is listed for this step.
Step 8: L-Cystathionine => L-Homocysteine. L-Cystathionine + H2O <=> L-Homocysteine + Ammonia + Pyruvate (R01286, EC 4.4.1.13). Catalysed by cysteine-S-conjugate beta-lyase: metC (Dda3937_01261).
Step 9: L-Homocysteine => L-Methionine. 5-Methyltetrahydrofolate + L-Homocysteine <=> Tetrahydrofolate + L-Methionine (R00946, EC 2.1.1.13). Catalysed by 5-methyltetrahydrofolate--homocysteine methyltransferase: metH (Dda3937_02131). Alternatively: 5-Methyltetrahydropteroyltri-L-glutamate + L-Homocysteine <=> Tetrahydropteroyltri-L-glutamate + L-Methionine (R04405, EC 2.1.1.14). Catalysed by 5-methyltetrahydropteroyltriglutamate--homocysteine methyltransferase: Dda3937_01929, Dda3937_04145, metE (Dda3937_02053).

[Reaction sequence 3]
Step 1: L-Serine <=> O-Acetyl-L-serine. L-Serine + Acetyl-CoA <=> O-Acetyl-L-serine + CoA (R00586, EC 2.3.1.30). Catalysed by serine O-acetyltransferase: cysE (Dda3937_02049).
Step 2: O-Acetyl-L-serine + Hydrogen sulfide => L-Cysteine. O-Acetyl-L-serine + Hydrogen sulfide <=> L-Cysteine + Acetate (R00897, EC 2.5.1.47). Catalysed by cysteine synthase: Dda3937_03313, cysK (Dda3937_01428), Dda3937_02621, Dda3937_00138.

[Reaction sequence 4 (genes listed for only part of it)]
Step 1: L-Methionine => S-Adenosyl-L-methionine. Reaction R00177 (metK), as in step 1 of reaction sequence 1.
Step 2: S-Adenosyl-L-methionine => S-Adenosyl-L-homocysteine. Reaction R10404. No gene is listed for this step.
Step 3: S-Adenosyl-L-homocysteine => S-Ribosyl-L-homocysteine. S-Adenosyl-L-homocysteine + H2O <=> S-Ribosyl-L-homocysteine + Adenine (R00194, EC 3.2.2.9). Catalysed by adenosylhomocysteine nucleosidase: pfs.
Step 4: S-Ribosyl-L-homocysteine => L-Homocysteine. S-Ribosyl-L-homocysteine <=> (S)-4,5-Dihydroxypentane-2,3-dione + L-Homocysteine (R01291, EC 4.4.1.21). Catalysed by S-ribosylhomocysteine lyase: luxS (Dda3937_03941).
Step 5: L-Homocysteine => L-Cystathionine. Reaction R10305. No gene is listed for this step.
Step 6: L-Cystathionine <=> L-Cysteine. Reaction R01001. No gene is listed for this step.

[Further reactions]
  S-Adenosyl-L-methionine => N-Acyl-L-homoserine lactone + 5'-Methylthioadenosine. Acyl-[acyl-carrier protein] + S-Adenosyl-L-methionine <=> Acyl-carrier protein + 5'-Methylthioadenosine + N-Acyl-L-homoserine lactone (R08940, EC 2.3.1.184). Catalysed by acyl homoserine lactone synthase: expI (Dda3937_03219).
  1,2-Dihydroxy-5-(methylthio)pent-1-en-3-one => 3-(Methylthio)propanoate. 1,2-Dihydroxy-5-(methylthio)pent-1-en-3-one + Oxygen <=> 3-(Methylthio)propanoate + Formate + CO (R07363, EC 1.13.11.53). Catalysed by 1,2-dihydroxy-3-keto-5-methylthiopentene dioxygenase: Dda3937_00923.
  L-Homoserine => O-Acetyl-L-homoserine. Acetyl-CoA + L-Homoserine <=> CoA + O-Acetyl-L-homoserine (R01776, EC 2.3.1.31). Catalysed by homoserine O-acetyltransferase/O-succinyltransferase: Dda3937_01292; homoserine O-succinyltransferase/O-acetyltransferase: metA.
  O-Acetyl-L-homoserine => L-Homocysteine. O-Acetyl-L-homoserine + Thiosulfate + Thioredoxin + H+ <=> L-Homocysteine + Sulfite + Thioredoxin disulfide + Acetate (R02026). Catalysed by cystathionine gamma-synthase: metB.
  O-Acetyl-L-homoserine => L-Cystathionine. O-Acetyl-L-homoserine + L-Cysteine <=> L-Cystathionine + Acetate (R03217, EC 2.5.1.48). Catalysed by cystathionine gamma-synthase: metB.
  O-Succinyl-L-homoserine => 2-Oxobutanoate. O-Succinyl-L-homoserine + H2O <=> 2-Oxobutanoate + Succinate + Ammonia (R00999, EC 2.5.1.48). Catalysed by cystathionine gamma-synthase: metB.
  2-Oxobutanoate <=> (S)-2-Aminobutanoate. (S)-2-Aminobutanoate + 2-Oxoglutarate <=> 2-Oxobutanoate + L-Glutamate (R10991, EC 2.6.1.42). Catalysed by branched-chain amino acid aminotransferase: Dda3937_00632, ilvE (Dda3937_00250).
  (S)-2-Aminobutanoate => gamma-L-Glutamyl-L-2-aminobutyrate. ATP + L-Glutamate + (S)-2-Aminobutanoate <=> ADP + Orthophosphate + gamma-L-Glutamyl-L-2-aminobutyrate (R10993, EC 6.3.2.2). Catalysed by glutamate---cysteine ligase: gshA (Dda3937_03940).
  gamma-L-Glutamyl-L-2-aminobutyrate => Ophthalmate. ATP + gamma-L-Glutamyl-L-2-aminobutyrate + Glycine <=> ADP + Orthophosphate + Ophthalmate (R10994, EC 6.3.2.3). Catalysed by glutathione synthase: gshB (Dda3937_00424), Dda3937_03091.
  O-Succinyl-L-homoserine => L-Homocysteine. O-Succinyl-L-homoserine + Hydrogen sulfide <=> L-Homocysteine + Succinate (R01288, EC 2.5.1.48). Catalysed by cystathionine gamma-synthase: metB.
  L-Cysteine <=> Pyruvate. L-Cysteine + H2O <=> Hydrogen sulfide + Pyruvate + Ammonia (R00782, EC 4.4.1.13). Catalysed by cysteine-S-conjugate beta-lyase: metC.
  3-Sulfino-L-alanine => 3-Sulfinylpyruvate. 3-Sulfino-L-alanine + 2-Oxoglutarate <=> 3-Sulfinylpyruvate + L-Glutamate (R02619, EC 2.6.1.1). Catalysed by aspartate aminotransferase: aatA (Dda3937_00649); aspartate aminotransferase: aspC (Dda3937_03656).
  Mercaptopyruvate => Pyruvate. Mercaptopyruvate + Thioredoxin <=> Hydrogen sulfide + Pyruvate + Thioredoxin disulfide (R03105, EC 2.8.1.2). Catalysed by thiosulfate/3-mercaptopyruvate sulfurtransferase: sseA (Dda3937_03699).
  L-Cysteine <=> Mercaptopyruvate. L-Cysteine + 2-Oxoglutarate <=> Mercaptopyruvate + Glutamate (R00896, EC 2.6.1.1). Catalysed by aspartate aminotransferase: aatA; aspartate aminotransferase: aspC.
  L-Cysteate <=> 3-Sulfopyruvate. L-Cysteate + 2-Oxoglutarate <=> 3-Sulfopyruvate + L-Glutamate (R02433, EC 2.6.1.1). Catalysed by aspartate aminotransferase: aatA; aspartate aminotransferase: aspC.
  L-Cysteate => HSO3- + Pyruvate. L-Cysteate + H2O <=> Pyruvate + HSO3- + Ammonia (R07634, EC 4.4.1.25). Catalysed by L-cysteate sulfo-lyase: dcyD (Dda3937_02691).
  L-Cystine => Thiocysteine. L-Cystine + H2O <=> Pyruvate + Ammonia + Thiocysteine (R02408, EC 4.4.1.13). Catalysed by cysteine-S-conjugate beta-lyase: metC.
  L-Serine => Dehydroalanine. L-Serine <=> Dehydroalanine + H2O (R00590, EC 4.3.1.17). Catalysed by L-serine dehydratase: sdaA (Dda3937_03721), sdaB (Dda3937_01685).
  O-Phospho-L-serine <=> 3-Phosphonooxypyruvate. O-Phospho-L-serine + 2-Oxoglutarate <=> 3-Phosphonooxypyruvate + L-Glutamate (R04173, EC 2.6.1.52). Catalysed by phosphoserine aminotransferase: serC (Dda3937_04327), Dda3937_01041.
  3-Phosphonooxypyruvate <=> 3-Phospho-D-glycerate. 3-Phospho-D-glycerate + NAD+ <=> 3-Phosphonooxypyruvate + NADH + H+ (R01513, EC 1.1.1.95). Catalysed by D-3-phosphoglycerate dehydrogenase / 2-oxoglutarate reductase: Dda3937_00861, serA (Dda3937_00407).
  O-Phospho-L-serine => L-Cysteine. O-Phospho-L-serine + Hydrogen sulfide <=> L-Cysteine + Orthophosphate (R07274, EC 2.5.1.47). Catalysed by cysteine synthase: Dda3937_03313, cysK, Dda3937_02621, Dda3937_00138.
  1-Aminocyclopropane-1-carboxylate => 2-Oxobutanoate. 1-Aminocyclopropane-1-carboxylate + H2O <=> 2-Oxobutanoate + Ammonia (R00997, EC 3.5.99.7). Catalysed by 1-aminocyclopropane-1-carboxylate deaminase: Dda3937_02864.
  O-Acetyl-L-serine => S-Sulfo-L-cysteine. O-Acetyl-L-serine + Thiosulfate <=> S-Sulfo-L-cysteine + Acetate (R03132, EC 2.5.1.144). Catalysed by S-sulfo-L-cysteine synthase (O-acetyl-L-serine-dependent): cysM (Dda3937_01414).
  L-Methionine S-oxide => L-Methionine. L-Methionine + Thioredoxin disulfide + H2O <=> L-Methionine S-oxide + Thioredoxin (R02025, EC 1.8.4.14). Catalysed by L-methionine (R)-S-oxide reductase: yebR (Dda3937_03781).
  (2R)-3-Sulfolactate <=> 3-Sulfopyruvate. (2R)-3-Sulfolactate + NAD+ <=> 3-Sulfopyruvate + NADH + H+ (R07136, EC 1.1.1.37). Catalysed by malate dehydrogenase: mdh (Dda3937_03529).
  D-Cysteate + H2O <=> Pyruvate + HSO3- + Ammonia (R13759). Catalysed by L-cysteate sulfo-lyase: dcyD.

Name of this pathway: Cysteine and methionine metabolism - Dickeya dadantii 3937
KEGG pathway ddd00270
Class: Metabolism > Amino acid metabolism

[Modules complete in this genome]
  Cysteine biosynthesis, serine => cysteine (M00021)
  Methionine salvage pathway (M00034)
  Methionine biosynthesis, aspartate => homoserine => methionine (M00017)
